Lysine metabolism in Propionibacterium namnetense NTS 31307302
Subsystem of AGORA2 Propionibacterium namnetense NTS 31307302, a genome-scale metabolic model of Propionibacterium namnetense NTS 31307302, version 2.01. It holds 5 reactions and 4 genes.
Reactions are grouped by the subsystem they have in other AGORA2 strains.

1. L-2-Amino-6-oxopimelate conversion to 2,3,4,5-Tetrahydrodipicolinate (spontaneous)
   L-2-Amino-6-oxopimelate => Water + proton + 2,3,4,5-Tetrahydrodipicolinate  (cytoplasm)
   MetaNetX MNXR15641

2. tetrahydrodipicolinate succinylase, EC 2.3.1.117
   Water + Succinyl-CoA + 2,3,4,5-Tetrahydrodipicolinate => Coenzyme A + N-Succinyl-2-L-amino-6-oxoheptanedioate  (cytoplasm)
   Genes: A5483_RS03200
   MetaNetX MNXR5036

3. succinyl-diaminopimelate desuccinylase, EC 3.5.1.18
   Water + N-Succinyl-LL-2,6-diaminoheptanedioate => LL-2,6-Diaminoheptanedioate + Succinate  (cytoplasm)
   Genes: A5483_RS03225
   MetaNetX MNXR4792

4. diaminopimelate epimerase, EC 5.1.1.7
   LL-2,6-Diaminoheptanedioate <=> meso-2,6-Diaminoheptanedioate  (cytoplasm)
   Genes: A5483_RS04995
   MetaNetX MNXR1432

5. diaminopimelate decarboxylase, EC 4.1.1.20
   meso-2,6-Diaminoheptanedioate + proton => Carbon dioxide + L-lysine  (cytoplasm)
   Genes: A5483_RS06145
   MetaNetX MNXR1430